Glyoxylate and dicarboxylate metabolism - Cucumis melo (muskmelon)
KEGG pathway cmo00630
Organism: Cucumis melo (muskmelon) (Eukaryotes > Plants > Eudicots > Cucumber family)
Genes are placed on KEGG's reference pathway by orthology. The organism may not use every step.
Class: Metabolism > Carbohydrate metabolism

Photorespiration (module M00532, complete in this genome)
(1) D-Ribulose 1,5-bisphosphate => 2-Phosphoglycolate + 3-Phospho-D-glycerate. D-Ribulose 1,5-bisphosphate + Oxygen <=> 3-Phospho-D-glycerate + 2-Phosphoglycolate (R03140, EC 4.1.1.39). Catalysed by ribulose-bisphosphate carboxylase large chain: rbcL (11123093); ribulose-bisphosphate carboxylase small chain: 103489286.
(2) 2-Phosphoglycolate => Glycolate. 2-Phosphoglycolate + H2O <=> Glycolate + Orthophosphate (R01334, EC 3.1.3.18). Catalysed by phosphoglycolate phosphatase: 103485219, 103487218.
(3) Glycolate + Oxygen <=> Glyoxylate + Hydrogen peroxide (R00475, EC 1.1.3.15). Catalysed by (S)-2-hydroxy-acid oxidase: 103484358, 103499182, 103499183, 103499256.
(4) Hydrogen peroxide => Oxygen. 2 Hydrogen peroxide <=> Oxygen + 2 H2O (R00009, EC 1.11.1.6). Catalysed by catalase: 103493812, 103493813, 103502619.
(5) From the product of step 3: Glyoxylate + L-Glutamate => 2-Oxoglutarate + Glycine. Glycine + 2-Oxoglutarate <=> Glyoxylate + L-Glutamate (R00372, EC 2.6.1.4, 2.6.1.44). Catalysed by alanine-glyoxylate transaminase / (R)-3-amino-2-methylpropionate-pyruvate transaminase: 103486242, 103494397, 103502182; alanine-glyoxylate transaminase / serine-glyoxylate transaminase / serine-pyruvate transaminase: 103491481, 103492000; glutamate--glyoxylate aminotransferase: 103487718, 103489544, 103489552, 103504412, 103504480.
Alternative to step 5: Glyoxylate => Glycine. L-Alanine + Glyoxylate <=> Pyruvate + Glycine (R00369, EC 2.6.1.44). Catalysed by alanine-glyoxylate transaminase / (R)-3-amino-2-methylpropionate-pyruvate transaminase: 103486242, 103494397, 103502182; alanine-glyoxylate transaminase / serine-glyoxylate transaminase / serine-pyruvate transaminase: 103491481, 103492000; glutamate--glyoxylate aminotransferase: 103487718, 103489544, 103489552, 103504412, 103504480.
(6) Glycine => L-Serine. 5,10-Methylenetetrahydrofolate + Glycine + H2O <=> Tetrahydrofolate + L-Serine (R00945, EC 2.1.2.1). Catalysed by glycine hydroxymethyltransferase: 103484914, 103487552, 103488144, 103493017, 103496109, 6F11 (103496952).
(7) L-Serine + Glyoxylate <=> Hydroxypyruvate + Glycine (R00588, EC 2.6.1.45). Catalysed by alanine-glyoxylate transaminase / serine-glyoxylate transaminase / serine-pyruvate transaminase: 103491481, 103492000.
(8) Hydroxypyruvate => D-Glycerate. D-Glycerate + NAD+ <=> Hydroxypyruvate + NADH + H+ (R01388, EC 1.1.1.29, 1.1.1.81). Catalysed by glycerate dehydrogenase: 103490283; glyoxylate/hydroxypyruvate reductase: 103483318, 103483323, 103483325, 103484170. Alternatively: D-Glycerate + NADP+ <=> Hydroxypyruvate + NADPH + H+ (R01392, EC 1.1.1.79, 1.1.1.81). Catalysed by glyoxylate/hydroxypyruvate reductase: 103483318, 103483323, 103483325, 103484170; glyoxylate/succinic semialdehyde reductase: 103490043, 103490045.
(9) D-Glycerate => 3-Phospho-D-glycerate. ATP + D-Glycerate <=> ADP + 3-Phospho-D-glycerate (R01514, EC 2.7.1.31). Catalysed by D-glycerate 3-kinase: 103499753.
(10) From the product of step 7: Glycine => Ammonia. Glycine + Tetrahydrofolate + NAD+ <=> 5,10-Methylenetetrahydrofolate + Ammonia + CO2 + NADH + H+ (R01221, EC 1.4.1.27). Catalysed by glycine cleavage system P protein (glycine dehydrogenase): 103487785; dihydrolipoyl dehydrogenase: 103483908, 103497765, 103497796; glycine cleavage system T protein (aminomethyltransferase): 103485188; glycine cleavage system H protein: 103498256, 103503516.

Glyoxylate cycle (module M00012, complete in this genome)
(1) Acetyl-CoA + Oxaloacetate <=> Citrate. Citrate + CoA <=> Acetyl-CoA + H2O + Oxaloacetate (R00351, EC 2.3.3.1). Catalysed by citrate synthase: 103496336, 103499882.
(2) Citrate <=> cis-Aconitate. Citrate <=> cis-Aconitate + H2O (R01325, EC 4.2.1.3). Catalysed by aconitate hydratase: 103485166, 103495599.
(3) cis-Aconitate <=> Isocitrate. Isocitrate <=> cis-Aconitate + H2O (R01900, EC 4.2.1.3). Catalysed by aconitate hydratase: 103485166, 103495599.
(4) Isocitrate => Glyoxylate. Isocitrate <=> Succinate + Glyoxylate (R00479, EC 4.1.3.1). Catalysed by isocitrate/methylisocitrate lyase: 103495946.
(5) Acetyl-CoA + Glyoxylate <=> (S)-Malate. (S)-Malate + CoA <=> Acetyl-CoA + H2O + Glyoxylate (R00472, EC 2.3.3.9). Catalysed by malate synthase: 103484282.
(6) (S)-Malate <=> Oxaloacetate. (S)-Malate + NAD+ <=> Oxaloacetate + NADH + H+ (R00342, EC 1.1.1.37). Catalysed by malate dehydrogenase: 103483128, 103499421; malate dehydrogenase: 103484892, 103492856, 103492923, 103494326.

Further reactions
Acetyl-CoA => Acetoacetyl-CoA. 2 Acetyl-CoA <=> CoA + Acetoacetyl-CoA (R00238, EC 2.3.1.9). Catalysed by acetyl-CoA C-acetyltransferase: 103500505, 103502200.
Formate <=> CO2. Formate + NAD+ <=> H+ + CO2 + NADH (R00519, EC 1.17.1.9). Catalysed by formate dehydrogenase: 103487087.
Oxalate => Oxalyl-CoA. ATP + Oxalate + CoA <=> AMP + Diphosphate + Oxalyl-CoA (R01558, EC 6.2.1.8). Catalysed by oxalate---CoA ligase: 103482575, 103482735.
Glycolate <=> Glyoxylate. Glycolate + NADP+ <=> Glyoxylate + NADPH + H+ (R00465, EC 1.1.1.79). Catalysed by glyoxylate/hydroxypyruvate reductase: 103483318, 103483323, 103483325, 103484170; glyoxylate/succinic semialdehyde reductase: 103490043, 103490045.
Glycolate <=> Glyoxylate. Glycolate + NAD+ <=> Glyoxylate + NADH + H+ (R00717, EC 1.1.1.29). Catalysed by glycerate dehydrogenase: 103490283.
L-Glutamate => L-Glutamine. ATP + L-Glutamate + Ammonia <=> ADP + Orthophosphate + L-Glutamine (R00253, EC 6.3.1.2). Catalysed by glutamine synthetase: 103483759, GS1 (103496807), 103499306, 103499973, 103500842.
L-Glutamine + 2-Oxoglutarate => L-Glutamate. 2 L-Glutamate + 2 Oxidized ferredoxin <=> L-Glutamine + 2-Oxoglutarate + 2 Reduced ferredoxin + 2 H+ (R00021, EC 1.4.7.1). Catalysed by glutamate synthase (ferredoxin): 103486888.
Acetate => Acetyl-CoA. ATP + Acetate + CoA <=> AMP + Diphosphate + Acetyl-CoA (R00235, EC 6.2.1.1). Catalysed by acetyl-CoA synthetase: 103491691, 103502952; acetate/butyrate---CoA ligase: 103483883.
N-Formylderivatives => Formate. Formamide + H2O <=> Formate + Ammonia (R00524, EC 3.5.1.49). Catalysed by formamidase: 103484841.
N-Formylderivatives => Formate. 10-Formyltetrahydrofolate + H2O <=> Formate + Tetrahydrofolate (R00944, EC 3.5.1.10). Catalysed by formyltetrahydrofolate deformylase: 103490874.

Compounds on the reference map, across all species
Oxygen; CO2; Ammonia; Pyruvate; Acetyl-CoA; L-Glutamate; 2-Oxoglutarate; Hydrogen peroxide; Acetate; Oxaloacetate; Glycine; Succinate; Glyoxylate; L-Aspartate; Formate; L-Glutamine; L-Serine; Succinyl-CoA; Propanoyl-CoA; Glycerone phosphate; Butanoyl-CoA; (S)-Malate; Citrate; Glycolate; Hydroxypyruvate; 3-Phospho-D-glycerate; Oxalate; D-Glycerate; Glycolaldehyde; Isocitrate; Oxalyl-CoA; Acetoacetyl-CoA; cis-Aconitate; meso-Tartaric acid; 2-Phospho-D-glycerate; (S)-Methylmalonyl-CoA; Formyl-CoA; Crotonoyl-CoA; Pentanoyl-CoA; (R,R)-Tartaric acid; Dihydroxyfumarate; 2-Phosphoglycolate; 4-Hydroxy-2-oxoglutarate; 2-Hydroxy-3-oxopropanoate; D-Ribulose 1,5-bisphosphate; (R)-Methylmalonyl-CoA; Ethylene glycol; Mesaconate; 3-Ethylmalate; 3-Oxalomalate; 3-Propylmalate; Formyl phosphate; 2-Hydroxy-3-oxoadipate; 2-Hydroxy-3-oxosuccinate; trans-2,3-Epoxysuccinate; (R)-3-Hydroxybutanoyl-CoA; L-threo-3-Methylaspartate; L-Malyl-CoA; Iminoaspartate; L-erythro-3-Methylmalyl-CoA; 2-Methylfumaryl-CoA; N-Formylderivatives; (2S)-Ethylmalonyl-CoA; (2S)-Methylsuccinyl-CoA; D-erythro-3-Hydroxyaspartate; (2R)-Ethylmalonyl-CoA; D-Ribulose 1-phosphate

Modules complete in this genome
Glyoxylate cycle (M00012)
Glycine cleavage system (M00621)
Photorespiration (M00532)

Related pathways
Glycolysis / Gluconeogenesis; Citrate cycle (TCA cycle); Pentose phosphate pathway; Ascorbate and aldarate metabolism; Fatty acid degradation; Purine metabolism; Alanine, aspartate and glutamate metabolism; Glycine, serine and threonine metabolism; Cysteine and methionine metabolism; Pyruvate metabolism; Carbon fixation by Calvin cycle; Vitamin B6 metabolism; Nitrogen metabolism
